A KEGG organism pathway
Organism: Streptomyces cynarae (Prokaryotes > Bacteria > Actinomycetota > Streptomyces)
Derived from the reference map by orthology, which does not show that the pathway is active here.

Reaction sequence 1:
(1) Nitrate <=> Nitrite. Nitrite + Acceptor + H2O <=> Nitrate + Reduced acceptor (R00798, EC 1.7.99.-). Catalysed by assimilatory nitrate reductase electron transfer subunit: N8I84_13590; assimilatory nitrate reductase catalytic subunit: N8I84_13540.
(2) Nitrite => Ammonia. Ammonia + 3 NAD+ + 2 H2O <=> Nitrite + 3 NADH + 3 H+ (R00787, EC 1.7.1.15). Catalysed by nitrite reductase (NADH) large subunit: nirB (N8I84_13585); nitrite reductase (NADH) small subunit: nirD (N8I84_13580).

Further reactions:
Ammonia => L-Glutamine. ATP + L-Glutamate + Ammonia <=> ADP + Orthophosphate + L-Glutamine (R00253, EC 6.3.1.2). Catalysed by glutamine synthetase: N8I84_06455, N8I84_08810, glnA (N8I84_12185), N8I84_12225, glnA (N8I84_12390), N8I84_35295.
L-Glutamate <=> Ammonia. L-Glutamate + NAD+ + H2O <=> 2-Oxoglutarate + Ammonia + NADH + H+ (R00243, EC 1.4.1.2). Catalysed by glutamate dehydrogenase: N8I84_16475.
L-Glutamate <=> Ammonia. L-Glutamate + NADP+ + H2O <=> 2-Oxoglutarate + Ammonia + NADPH + H+ (R00248, EC 1.4.1.13). Catalysed by glutamate synthase (NADPH) large chain: gltB (N8I84_11325); glutamate synthase (NADPH) small chain: N8I84_10995.
L-Glutamine => L-Glutamate. 2 L-Glutamate + NADP+ <=> L-Glutamine + 2-Oxoglutarate + NADPH + H+ (R00114, EC 1.4.1.13). Catalysed by glutamate synthase (NADPH) large chain: gltB; glutamate synthase (NADPH) small chain: N8I84_10995.
CO2 => HCO3-. HCO3- + H+ <=> CO2 + H2O (R10092, EC 4.2.1.1). Catalysed by carbonic anhydrase: N8I84_03660, N8I84_11680, N8I84_22320, N8I84_30390, N8I84_39235.
2-Nitropropane => Nitrite. Ethylnitronate + Oxygen + Reduced FMN <=> Acetaldehyde + Nitrite + FMN + H2O (R00025, EC 1.13.12.16). Catalysed by nitronate monooxygenase: N8I84_13955.

Other genes on the map:
N8I84_16220: NarK/NasA family nitrate transporter [K02575]

Name of this pathway: Nitrogen metabolism - Streptomyces cynarae
KEGG pathway scyn00910
Class: Metabolism > Energy metabolism
